Biotin metabolism - Daphnia pulicaria
KEGG pathway dpz00780
Organism: Daphnia pulicaria (Eukaryotes > Animals > other Arthropods > Crustaceans)
Derived from the reference map by orthology, which does not show that the pathway is active here.
Class: Metabolism > Metabolism of cofactors and vitamins

Reactions:
  Malonyl-[acp] methyl ester => 3-Ketoglutaryl-[acp] methyl ester. Malonyl-[acp] methyl ester + Malonyl-[acyl-carrier protein] <=> 3-Ketoglutaryl-[acp] methyl ester + CO2 + Acyl-carrier protein (R10115, EC 2.3.1.179). Catalysed by 3-oxoacyl-[acyl-carrier-protein] synthase II: 124327588.
  Glutaryl-[acp] methyl ester => 3-Ketopimeloyl-[acp] methyl ester. Glutaryl-[acp] methyl ester + Malonyl-[acyl-carrier protein] <=> 3-Ketopimeloyl-[acp] methyl ester + CO2 + Acyl-carrier protein (R10119, EC 2.3.1.179). Catalysed by 3-oxoacyl-[acyl-carrier-protein] synthase II: 124327588.
